Gut microbiome atlas model msp_0160: Terpenoid backbone biosynthesis
Organism: [Faecalitalea] sp. UBA637 (metagenomic species pangenome msp_0160)
16 reactions.
The model file names no subsystems; reactions are grouped by the subsystem or pathway that their identifiers have in BiGG, VMH, KEGG or MetaCyc, so a group may be only a fragment of its pathway.

1. (R)-Mevalonate:NAD+ oxidoreductase (CoA-acetylating) (rxn01500), EC 1.1.1.88
   2 NAD + CoA + Mevalonic acid <=> 2 NADH + 2 H+ + HMG-CoA  (cytosol)

2. ATP:(R)-5-phosphomevalonate phosphotransferase (rxn02322), EC 2.7.4.2
   ATP + 5-phosphomevalonate <=> ADP + 5-diphosphomevalonate  (cytosol)

3. ATP:(R)-5-diphosphomevalonate carboxy-lyase (dehydrating) (rxn00829), EC 4.1.1.33
   ATP + 5-diphosphomevalonate => ADP + Phosphate + CO2 + Isopentenyldiphosphate  (cytosol)

4. Isopentenyl-diphosphate delta3-delta2-isomerase (rxn00830), EC 5.3.3.2
   Isopentenyldiphosphate <=> DMAPP  (cytosol)

5. Dimethylallyl-diphosphate:isopentenyl-diphosphate (rxn01213), EC 2.5.1.1, 2.5.1.10, 2.5.1.29
   Isopentenyldiphosphate + DMAPP => PPi + Geranyldiphosphate  (cytosol)

6. Geranyl-diphosphate:isopentenyl-diphosphate geranyltrans-transferase (rxn01466), EC 2.5.1.1, 2.5.1.10, 2.5.1.29
   Isopentenyldiphosphate + Geranyldiphosphate => PPi + Farnesyldiphosphate  (cytosol)

7. trans,trans-Farnesyl-diphosphate:isopentenyl-diphosphate (rxn01486), EC 2.5.1.29
   Isopentenyldiphosphate + Farnesyldiphosphate => PPi + Geranylgeranyl diphosphate  (cytosol)

8. decaprenyl synthase (rxn10785), EC 2.5.1.91
   7 Isopentenyldiphosphate + Farnesyldiphosphate => 7 PPi + all trans Decaprenyl diphosphate  (cytosol)

9. di-trans,poly-cis-Decaprenyl-diphosphate:isopentenyl-diphosphate (rxn04308), EC 2.5.1.31
   7 Isopentenyldiphosphate + trans,trans,cis-Geranylgeranyl diphosphate => 7 PPi + Bactoprenyl diphosphate  (cytosol)

10. CTP: 2-C-Methyl-D-erythritol 4-phosphate cytidylyltransferase (rxn03907), EC 2.7.7.60
   CTP + 2-C-methyl-D-erythritol4-phosphate <=> PPi + 4--cytidine5-diphospho-2-C-methyl-D-erythritol  (cytosol)

11. ATP: 4-(Cytidine 5'-diphospho)-2-C-methyl-D-erythritol (rxn03908), EC 2.7.1.148
   ATP + 4--cytidine5-diphospho-2-C-methyl-D-erythritol <=> ADP + 2-phospho-4--cytidine5-diphospho-2-C-methyl-D-erythritol  (cytosol)

12. 2-Phospho-4-(cytidine 5'-diphospho)-2-C-methyl-D-erythritol (rxn03910), EC 4.6.1.12
   CMP + 2-C-methyl-D-erythritol2-4-cyclodiphosphate => 2-phospho-4--cytidine5-diphospho-2-C-methyl-D-erythritol  (cytosol)

13. 1-Deoxy-D-xylulose-5-phosphate isomeroreductase (rxn03958), EC 1.1.1.267
   NADP + 2-C-methyl-D-erythritol4-phosphate <=> NADPH + H+ + 1-deoxy-D-xylulose5-phosphate  (cytosol)

14. (E)-4-hydroxy-3-methylbut-2-en-1-yl-diphosphate:oxidized ferredoxinoxidoreductase (hydrating) (rxn14070), EC 1.17.7.1
   2-C-methyl-D-erythritol2-4-cyclodiphosphate + 2 Reducedferredoxin <=> H2O + 1-Hydroxy-2-methyl-2-butenyl 4-diphosphate + 2 Oxidizedferredoxin  (cytosol)

15. isopentenyl-diphosphate:NAD(P)+ oxidoreductase (rxn04113), EC 1.17.1.2
   NADPH + H+ + 1-Hydroxy-2-methyl-2-butenyl 4-diphosphate => H2O + NADP + Isopentenyldiphosphate  (cytosol)

16. 1-hydroxy-2-methyl-2-(E)-butenyl 4-diphosphate reductase (dmpp) (rxn08352), EC 1.17.1.2
   NADH + H+ + 1-Hydroxy-2-methyl-2-butenyl 4-diphosphate => H2O + NAD + DMAPP  (cytosol)